Histidine metabolism - Staphylococcus lutrae
KEGG pathway slz00340
Organism: Staphylococcus lutrae (Prokaryotes > Bacteria > Bacilli > Staphylococcus)
Derived from the reference map by orthology, which does not show that the pathway is active here.
Class: Metabolism > Amino acid metabolism

Histidine biosynthesis, PRPP => histidine (module M00026, partly present):
1. 5-Phospho-alpha-D-ribose 1-diphosphate <=> 1-(5-Phospho-D-ribosyl)-ATP. 1-(5-Phospho-D-ribosyl)-ATP + Diphosphate <=> ATP + 5-Phospho-alpha-D-ribose 1-diphosphate (R01071, EC 2.4.2.17). Catalysed by ATP phosphoribosyltransferase: B5P37_04750.
2. 1-(5-Phospho-D-ribosyl)-ATP => Phosphoribosyl-AMP. 1-(5-Phospho-D-ribosyl)-ATP + H2O <=> Phosphoribosyl-AMP + Diphosphate (R04035, EC 3.6.1.31). Catalysed by phosphoribosyl-AMP cyclohydrolase / phosphoribosyl-ATP pyrophosphohydrolase: B5P37_04785.
3. Phosphoribosyl-AMP => 5-(5-Phospho-D-ribosylaminoformimino)-1-(5-phosphoribosyl)-imidazole-4-carboxamide. Phosphoribosyl-AMP + H2O <=> 5-(5-Phospho-D-ribosylaminoformimino)-1-(5-phosphoribosyl)-imidazole-4-carboxamide (R04037, EC 3.5.4.19). Catalysed by phosphoribosyl-AMP cyclohydrolase / phosphoribosyl-ATP pyrophosphohydrolase: B5P37_04785.
4. 5-(5-Phospho-D-ribosylaminoformimino)-1-(5-phosphoribosyl)-imidazole-4-carboxamide <=> N-(5'-Phospho-D-1'-ribulosylformimino)-5-amino-1-(5''-phospho-D-ribosyl)-4-imidazolecarboxamide (R04640, EC 5.3.1.16). Catalysed by phosphoribosylformimino-5-aminoimidazole carboxamide ribotide isomerase: B5P37_04775.
5. N-(5'-Phospho-D-1'-ribulosylformimino)-5-amino-1-(5''-phospho-D-ribosyl)-4-imidazolecarboxamide => D-erythro-1-(Imidazol-4-yl)glycerol 3-phosphate. N-(5'-Phospho-D-1'-ribulosylformimino)-5-amino-1-(5''-phospho-D-ribosyl)-4-imidazolecarboxamide + L-Glutamine <=> D-erythro-1-(Imidazol-4-yl)glycerol 3-phosphate + 1-(5'-Phosphoribosyl)-5-amino-4-imidazolecarboxamide + L-Glutamate (R04558, EC 4.3.2.10). Catalysed by imidazole glycerol-phosphate synthase subunit HisF: B5P37_04780; imidazole glycerol-phosphate synthase subunit HisH: B5P37_04770.
6. D-erythro-1-(Imidazol-4-yl)glycerol 3-phosphate => 3-(Imidazol-4-yl)-2-oxopropyl phosphate. D-erythro-1-(Imidazol-4-yl)glycerol 3-phosphate <=> 3-(Imidazol-4-yl)-2-oxopropyl phosphate + H2O (R03457, EC 4.2.1.19). Catalysed by imidazoleglycerol-phosphate dehydratase: B5P37_04765.
7. 3-(Imidazol-4-yl)-2-oxopropyl phosphate <=> L-Histidinol phosphate. L-Histidinol phosphate + 2-Oxoglutarate <=> 3-(Imidazol-4-yl)-2-oxopropyl phosphate + L-Glutamate (R03243, EC 2.6.1.9). Catalysed by histidinol-phosphate aminotransferase: B5P37_04760, B5P37_08010.
8. L-Histidinol phosphate => L-Histidinol. Reaction R03013. No gene is listed for this step.
9. L-Histidinol => L-Histidinal. L-Histidinol + NAD+ <=> L-Histidinal + NADH + H+ (R03012, EC 1.1.1.23). Catalysed by histidinol dehydrogenase: B5P37_04755.
10. L-Histidinal => L-Histidine. L-Histidinal + H2O + NAD+ <=> L-Histidine + NADH + H+ (R01163, EC 1.1.1.23). Catalysed by histidinol dehydrogenase: B5P37_04755.

Histidine degradation, histidine => N-formiminoglutamate => glutamate (module M00045, partly present):
1. L-Histidine => Urocanate. Reaction R01168. No gene is listed for this step.
2. Urocanate => 4-Imidazolone-5-propanoate. 4-Imidazolone-5-propanoate <=> Urocanate + H2O (R02914, EC 4.2.1.49). Catalysed by urocanate hydratase: B5P37_03750.
3. 4-Imidazolone-5-propanoate => N-Formimino-L-glutamate. 4-Imidazolone-5-propanoate + H2O <=> N-Formimino-L-glutamate (R02288, EC 3.5.2.7). Catalysed by imidazolonepropionase: B5P37_03745.
4. N-Formimino-L-glutamate => N-Formyl-L-glutamate. Reaction R02286. No gene is listed for this step.
5. N-Formyl-L-glutamate => L-Glutamate. Reaction R00525. No gene is listed for this step.
* Alternative to steps 4-5: N-Formimino-L-glutamate => L-Glutamate. N-Formimino-L-glutamate + H2O <=> L-Glutamate + Formamide (R02285, EC 3.5.3.8). Catalysed by formiminoglutamase: B5P37_03765.

Further reactions:
* Imidazole-4-acetaldehyde => Imidazole-4-acetate. Imidazole-4-acetaldehyde + NAD+ + H2O <=> Imidazole-4-acetate + NADH + H+ (R04065, EC 1.2.1.3). Catalysed by aldehyde dehydrogenase (NAD+): B5P37_04130, B5P37_02620.
